One subsystem of Path2Models BMID000000140760, a genome-scale metabolic model of Methanosaeta thermophila (strain DSM 6194 / PT): 9 reactions and 7 genes.
The model assigns no subsystems; reactions are grouped by the KEGG pathway of their KEGG reaction, so a group may be only a fragment of its pathway. Arrows are two-way because the pipeline did not curate directions.

1. L-cysteine:[ThiI] sulfurtransferase, EC 2.8.1.7
   L-cysteine zwitterion + [Enzyme]-cysteine ⇌ L-alanine zwitterion + [Enzyme]-S-sulfanylcysteine  (intracellular)
   Genes: nifS

2. R07461
   [Enzyme]-S-sulfanylcysteine + C15813 ⇌ C15814  (intracellular)
   Genes: thiI

3. ATP:4-amino-2-methyl-5-phosphomethylpyrimidine phosphotransferase, EC 2.7.4.7
   2-Methyl-4-amino-5-hydroxymethylpyrimidine diphosphate + ADP ⇌ ATP + 4-amino-2-methyl-5-phosphonatomethylpyrimidine(2-)  (intracellular)
   Genes: thiD or MetaCyc_GHKI_856_MONOMER

4. ATP:4-amino-5-hydroxymethyl-2-methylpyrimidine 5-phosphotransferase, EC 2.7.1.49
   H(+) + ADP + 4-amino-2-methyl-5-phosphonatomethylpyrimidine(2-) ⇌ ATP + 4-amino-5-hydroxymethyl-2-methylpyrimidine  (intracellular)
   Genes: thiD or MetaCyc_GHKI_856_MONOMER

5. R03472
   4-amino-5-hydroxymethyl-2-methylpyrimidine ⇌ 5-amino-1-(5-phosphonato-D-ribosyl)imidazol-3-ium  (intracellular)
   Genes: thiC or thiC

6. 2-methyl-4-amino-5-hydroxymethylpyrimidine-diphosphate:4-methyl-5-(2-phosphoethyl)-thiazole 2-methyl-4-aminopyridine-5-methenyltransferase, EC 2.5.1.3
   H(+) + 2-Methyl-4-amino-5-hydroxymethylpyrimidine diphosphate + 4-methyl-5-(2-phosphonatooxyethyl)thiazole(2-) ⇌ diphosphate(3-) + thiamine(1+) monophosphate(2-)  (intracellular)
   Genes: MetaCyc_GHKI_856_MONOMER

7. ATP:thiamin-phosphate phosphotransferase, EC 2.7.4.16
   ATP + thiamine(1+) monophosphate(2-) ⇌ ADP + Thiamine diphosphate  (intracellular)
   Genes: thiL or MetaCyc_GHKI_1126_MONOMER

8. Thiamin diphosphate phosphohydrolase, EC 3.6.1.15
   H2O + Thiamine diphosphate ⇌ H(+) + thiamine(1+) monophosphate(2-) + phosphate  (intracellular)
   Genes: thiL

9. ATP:4-methyl-5-(2-hydroxyethyl)-thiazole 2-phosphotransferase, EC 2.7.1.50
   H(+) + ADP + 4-methyl-5-(2-phosphonatooxyethyl)thiazole(2-) ⇌ ATP + 5-(2-hydroxyethyl)-4-methylthiazole  (intracellular)

Subsystem: Thiamine metabolism